Path2Models BMID000000140999: genome-scale metabolic model of Glaciecola sp. (strain 4H-3-7+YE-5)
Generated automatically from KEGG and MetaCyc with the SuBliMinaL Toolbox for the Path2Models project (PMID 24180668). The file also holds 2133 placeholder transport steps without genes, one for each metabolite, which are not listed.

The model has 2184 reactions, 4203 metabolites and 1742 genes. Metabolites by compartment: intracellular 2085, extracellular 2085, biomass 33.
The model assigns no subsystems; reactions are grouped by the KEGG pathway of their KEGG reaction, so a group may be only a fragment of its pathway. Arrows are two-way because the pipeline did not curate directions.

Subsystems (reactions, genes):
- Reactions with no subsystem: 826, 657
- Purine metabolism: 94, 125
- Pyrimidine metabolism: 83, 68
- Arginine and proline metabolism: 60, 100
- Fatty acid biosynthesis: 45, 21
- Glycolysis / Gluconeogenesis: 44, 72
- Amino sugar and nucleotide sugar metabolism: 44, 59
- Porphyrin and chlorophyll metabolism: 44, 48
- Pyruvate metabolism: 42, 69
- Glycine, serine and threonine metabolism: 39, 62
- Fatty acid degradation: 35, 48
- Valine, leucine and isoleucine degradation: 34, 41
- Glyoxylate and dicarboxylate metabolism: 34, 53
- Cysteine and methionine metabolism: 33, 42
- Methane metabolism: 31, 54
- Carbon fixation pathways in prokaryotes: 31, 70
- Alanine, aspartate and glutamate metabolism: 31, 64
- Phenylalanine, tyrosine and tryptophan biosynthesis: 30, 39
- Pentose phosphate pathway: 28, 45
- Galactose metabolism: 28, 23
- Starch and sucrose metabolism: 27, 32
- One carbon pool by folate: 27, 23
- Glycerophospholipid metabolism: 27, 37
- Folate biosynthesis: 27, 32
- Citrate cycle (TCA cycle): 26, 39
- Fatty acid elongation: 25, 33
- Tryptophan metabolism: 24, 43
- Valine, leucine and isoleucine biosynthesis: 24, 27
- Aminoacyl-tRNA biosynthesis: 24, 52
- Butanoate metabolism: 23, 49
- Pantothenate and CoA biosynthesis: 23, 34
- Terpenoid backbone biosynthesis: 22, 24
- Nitrogen metabolism: 22, 38
- Phenylalanine metabolism: 22, 40
- Histidine metabolism: 21, 29
- Carbon fixation in photosynthetic organisms: 20, 33
- Ubiquinone and other terpenoid-quinone biosynthesis: 20, 14
- Propanoate metabolism: 19, 31
- Tyrosine metabolism: 19, 28
- Fructose and mannose metabolism: 18, 24
- Glutathione metabolism: 18, 38
- Lysine biosynthesis: 18, 30
- Chlorocyclohexane and chlorobenzene degradation: 18, 11
- Nicotinate and nicotinamide metabolism: 17, 26
- Lysine degradation: 16, 36
- Biotin metabolism: 16, 20
- Peptidoglycan biosynthesis: 15, 21
- Vitamin B6 metabolism: 15, 13
- Benzoate degradation: 14, 39
- Geraniol degradation: 14, 19
- Sulfur metabolism: 13, 26
- Chloroalkane and chloroalkene degradation: 13, 10
- Lipopolysaccharide biosynthesis: 13, 21
- Biosynthesis of unsaturated fatty acids: 12, 20
- Cyanoamino acid metabolism: 12, 23
- alpha-Linolenic acid metabolism: 12, 23
- Riboflavin metabolism: 12, 20
- beta-Alanine metabolism: 11, 15
- Thiamine metabolism: 11, 10
- Pentose and glucuronate interconversions: 10, 15
- Steroid degradation: 10, 1
- Glycerolipid metabolism: 9, 16
- Selenocompound metabolism: 9, 11
- Inositol phosphate metabolism: 8, 9
- Streptomycin biosynthesis: 8, 12
- Taurine and hypotaurine metabolism: 7, 14
- D-Glutamine and D-glutamate metabolism: 7, 27
- Styrene degradation: 7, 18
- Dioxin degradation: 7, 10
- Naphthalene degradation: 6, 4
- Toluene degradation: 6, 17
- Aminobenzoate degradation: 5, 21
- C5-Branched dibasic acid metabolism: 5, 11
- Arachidonic acid metabolism: 5, 12
- Phenylpropanoid biosynthesis: 5, 5
- Ascorbate and aldarate metabolism: 4, 5
- Synthesis and degradation of ketone bodies: 4, 10
- Tropane, piperidine and pyridine alkaloid biosynthesis: 4, 3
- Fluorobenzoate degradation: 4, 3
- Polyketide sugar unit biosynthesis: 4, 8
- Ether lipid metabolism: 4, 1
- Sphingolipid metabolism: 4, 6
- Nitrotoluene degradation: 4, 4
- Lipoic acid metabolism: 4, 2
- Xylene degradation: 4, 9
- Glucosinolate biosynthesis: 3, 4
- Isoquinoline alkaloid biosynthesis: 3, 6
- Caprolactam degradation: 3, 11
- D-Arginine and D-ornithine metabolism: 3, 1
- D-Alanine metabolism: 3, 5
- Butirosin and neomycin biosynthesis: 3, 9
- Polycyclic aromatic hydrocarbon degradation: 3, 1
- Limonene and pinene degradation: 3, 5
- Retinol metabolism: 3, 6
- Steroid hormone biosynthesis: 3, 2
- Penicillin and cephalosporin biosynthesis: 2, 2
- Novobiocin biosynthesis: 2, 4
- Phosphonate and phosphinate metabolism: 2, 2
- Ethylbenzene degradation: 2, 5
- Atrazine degradation: 2, 1
- Benzoxazinoid biosynthesis: 1, 3
- Biosynthesis of vancomycin group antibiotics: 1, 2
- Tetracycline biosynthesis: 1, 4
- Aflatoxin biosynthesis: 1, 4
- Biosynthesis of type II polyketide products: 1, 6
- Linoleic acid metabolism: 1, 1
- Zeatin biosynthesis: 1, 1
- Bisphenol degradation: 1, 1
- Glycosaminoglycan degradation: 1, 1
- Biosynthesis of ansamycins: 1, 1
- Brassinosteroid biosynthesis: 1, 1
- Primary bile acid biosynthesis: 1, 0
- Drug metabolism - other enzymes: 1, 1
- Indole alkaloid biosynthesis: 1, 1

Biomass reaction BIOMASS_REACTION: glycine + L-tyrosine zwitterion + L-aspartate(1-) + L-lysinium(1+) + L-threonine zwitterion + L-isoleucine zwitterion + L-leucine zwitterion + L-valine zwitterion + L-argininium(1+) + L-asparagine zwitterion + glutamate(1-) + L-glutamine zwitterion + L-proline + L-histidine zwitterion + L-alanine zwitterion + L-serine + L-cysteine zwitterion + L-methionine zwitterion + L-phenylalanine + L-tryptophan zwitterion + AMP + GMP(3-) + CMP + UMP(2-) + dAMP + dGMP(2-) + dCMP(2-) + dTMP + glycogen + ATP => ADP + phosphate + biomass